sporopollenin precursors biosynthesis in Roseitalea porphyridii
Subsystem of Roseitalea-porphyridii (paromita98/RECONSTRUCTION-OF-GENOME-SCALE-METABOLIC-MODEL), a genome-scale metabolic model of Roseitalea porphyridii. It holds 47 reactions.

- ATP + CoA + Butyrate => PPi + H+ + AMP + Butyryl-CoA in the cytosol. Butanoate:CoA ligase (AMP-forming) (EC 6.2.1.3), no gene assigned. KEGG R01176; MetaNetX MNXR106852.
- ATP + CoA + fa1 => PPi + AMP + fa1coa in the cytosol. FACOAL140(ISO) (EC 6.2.1.3), no gene assigned.
- ATP + CoA + fa4 => PPi + AMP + fa4coa in the cytosol. FACOAL150(anteiso) (EC 6.2.1.3), no gene assigned.
- ATP + CoA + fa3 => PPi + AMP + fa3coa in the cytosol. FACOAL150(ISO) (EC 6.2.1.3), no gene assigned.
- ATP + CoA + fa6 => PPi + AMP + fa6coa in the cytosol. FACOAL160(ISO) (EC 6.2.1.3), no gene assigned.
- ATP + CoA + fa12 => PPi + AMP + fa12coa in the cytosol. FACOAL170(anteiso) (EC 6.2.1.3), no gene assigned.
- ATP + CoA + fa11 => PPi + AMP + fa11coa in the cytosol. FACOAL170(ISO) (EC 6.2.1.3), no gene assigned.
- ATP [cytosol] + CoA [cytosol] + H+ [extracellular space] + Decanoate [extracellular space] => PPi [cytosol] + 2 H+ [cytosol] + AMP [cytosol] + Decanoyl-CoA [cytosol]. fatty-acid-CoA ligase (decanoate transport via vectoral Co-A coupling) (EC 6.2.1.3), no gene assigned.
- H2O + Decanoyl-CoA => H+ + CoA + Decanoate in the cytosol. decanoyl-CoA hydrolase (EC 3.1.2.2), no gene assigned. MetaNetX MNXR122908.
- ATP + CoA + Decanoate => PPi + H+ + AMP + Decanoyl-CoA in the cytosol. fatty-acid--CoA ligase (decanoate), peroxisomal (EC 6.2.1.3), no gene assigned. MetaNetX MNXR118203.
- ATP [cytosol] + CoA [cytosol] + H+ [extracellular space] + ddca [extracellular space] => PPi [cytosol] + 2 H+ [cytosol] + AMP [cytosol] + Lauroyl-CoA [cytosol]. fatty-acid-CoA ligase (dodecanoate transport via vectoral Co-A coupling) (EC 6.2.1.3), no gene assigned.
- H2O + Lauroyl-CoA => H+ + CoA + ddca in the cytosol. lauroyl-CoA hydrolase (EC 3.1.2.2), no gene assigned. MetaNetX MNXR122907.
- ATP + CoA + ddca => PPi + H+ + AMP + Lauroyl-CoA in the cytosol. acyl-coenzyme A ligase (EC 6.2.1.3), no gene assigned. MetaNetX MNXR120051.
- ATP [cytosol] + CoA [cytosol] + H+ [extracellular space] + Myristic acid [extracellular space] => PPi [cytosol] + 2 H+ [cytosol] + AMP [cytosol] + Myristoyl-CoA [cytosol]. fatty-acid-CoA ligase (tetradecanoate transport via vectoral Co-A coupling) (EC 6.2.1.3), no gene assigned.
- H2O + Myristoyl-CoA => H+ + CoA + Myristic acid in the cytosol. myristoyl-CoA hydrolase (EC 3.1.2.2), no gene assigned. MetaNetX MNXR122906.
- ATP + CoA + Myristic acid => PPi + H+ + AMP + Myristoyl-CoA in the cytosol. acyl-coenzyme A ligase (EC 6.2.1.3), no gene assigned.
- ATP [cytosol] + CoA [cytosol] + H+ [extracellular space] + tetradecenoate [extracellular space] => PPi [cytosol] + H+ [cytosol] + AMP [cytosol] + Tetradecenoyl-CoA [cytosol]. fatty-acid-CoA ligase (tetradecenoate transport via vectoral Co-A coupling) (EC 6.2.1.3), no gene assigned.
- ATP [cytosol] + CoA [cytosol] + H+ [extracellular space] + Palmitate [extracellular space] => PPi [cytosol] + 2 H+ [cytosol] + AMP [cytosol] + Palmitoyl-CoA [cytosol]. fatty-acid-CoA ligase (hexadecanoate transport via vectoral Co-A coupling) (EC 6.2.1.3), no gene assigned.
- H2O + Palmitoyl-CoA => H+ + CoA + Palmitate in the cytosol. Palmitoyl-CoA hydrolase (EC 3.1.2.2), no gene assigned. KEGG R01274; MetaNetX MNXR99131.
- ATP + CoA + Palmitate => PPi + H+ + AMP + Palmitoyl-CoA in the cytosol. Palmitate:CoA ligase (AMP-forming) (EC 6.2.1.3), no gene assigned. KEGG R01280; MetaNetX MNXR99153.
- ATP [cytosol] + CoA [cytosol] + H+ [extracellular space] + hexadecenoate [extracellular space] => PPi [cytosol] + H+ [cytosol] + AMP [cytosol] + Hexadecenoyl-CoA [cytosol]. fatty-acid-CoA ligase (hexadecenoate transport via vectoral Co-A coupling) (EC 6.2.1.3), no gene assigned.
- ATP [cytosol] + CoA [cytosol] + H+ [extracellular space] + ocdca [extracellular space] => PPi [cytosol] + 2 H+ [cytosol] + AMP [cytosol] + strcoa [cytosol]. fatty-acid-CoA ligase (octadecanoate transport via vectoral Co-A coupling) (EC 6.2.1.3), no gene assigned.
- H2O + strcoa => H+ + CoA + ocdca in the cytosol. Stearoyl-CoA hydrolase (EC 3.1.2.2), no gene assigned. KEGG R08174; MetaNetX MNXR99133.
- ATP + CoA + ocdca => PPi + H+ + AMP + strcoa in the cytosol. acyl-coenzyme A ligase (EC 6.2.1.3), no gene assigned. MetaNetX MNXR99164.
- ATP [cytosol] + CoA [cytosol] + H+ [extracellular space] + octadecenoate [extracellular space] => PPi [cytosol] + H+ [cytosol] + AMP [cytosol] + Octadecenoyl-CoA [cytosol]. fatty-acid-CoA ligase (octadecenoate transport via vectoral Co-A coupling) (EC 6.2.1.3), no gene assigned.
- ATP [cytosol] + CoA [cytosol] + H+ [extracellular space] + Hexanoate [extracellular space] => PPi [cytosol] + 2 H+ [cytosol] + AMP [cytosol] + Hexanoyl-CoA [cytosol]. fatty-acid-CoA ligase (hexanoate transport via vectoral Co-A coupling) (EC 6.2.1.3), no gene assigned.
- ATP [cytosol] + CoA [cytosol] + H+ [extracellular space] + octanoate [extracellular space] => PPi [cytosol] + 2 H+ [cytosol] + AMP [cytosol] + Octanoyl-CoA [cytosol]. fatty-acid-CoA ligase (octanoate transport via vectoral Co-A coupling) (EC 6.2.1.3), no gene assigned.
- ATP + CoA + octanoate => PPi + H+ + AMP + Octanoyl-CoA in the cytosol. octanoyl-CoA ligase (EC 6.2.1.3), no gene assigned. MetaNetX MNXR99205.
- ATP + CoA + octadecynoate => PPi + AMP + Octadecynoyl-CoA in the cytosol. fatty-acid--CoA ligase (octadecynoate) (EC 6.2.1.3), no gene assigned.
- ATP + CoA + Fatty acid (Iso-C16:1) <=> PPi + H+ + AMP + Iso-C16:1 CoA in the cytosol. fatty-acid--CoA ligase (Iso-C16:1) (EC 6.2.1.3), no gene assigned.
- ATP + CoA + Fatty acid (Anteiso-C17:1) <=> PPi + H+ + AMP + Anteiso-C17:1 CoA in the cytosol. fatty-acid--CoA ligase (anteiso-C17:1) (EC 6.2.1.3), no gene assigned.
- ATP + CoA + Fatty acid (Iso-C17:1) <=> PPi + H+ + AMP + Iso-C17:1 CoA in the cytosol. fatty-acid--CoA ligase (Iso-C17:1) (EC 6.2.1.3), no gene assigned.
- ATP + CoA + fa1 => PPi + AMP + Iso-C14:0 CoA in the cytosol. fatty-acid--CoA ligase (Iso-C14:0) (EC 6.2.1.3), no gene assigned.
- ATP + CoA + fa4 => PPi + AMP + Anteiso-C15:0 CoA in the cytosol. fatty-acid--CoA ligase (anteiso-C15:0) (EC 6.2.1.3), no gene assigned.
- ATP + CoA + fa3 => PPi + AMP + Iso-C15:0 CoA in the cytosol. fatty-acid--CoA ligase (Iso-C15:0) (EC 6.2.1.3), no gene assigned.
- ATP + CoA + fa6 => PPi + AMP + Iso-C16:0 CoA in the cytosol. fatty-acid--CoA ligase (Iso-C16:0) (EC 6.2.1.3), no gene assigned.
- ATP + CoA + fa11 => PPi + AMP + Iso-C17:0 CoA in the cytosol. fatty-acid--CoA ligase (Iso-C17:0) (EC 6.2.1.3), no gene assigned.
- H2O + Icosanoyl-CoA => 2 H+ + CoA + Arachidic acid in the cytosol. Icosanoyl-CoA hydrolase (EC 3.1.2.2), no gene assigned. KEGG R08175; MetaNetX MNXR111749.
- H2O + Oleoyl-CoA => H+ + CoA + Oleate in the cytosol. Oleoyl-CoA hydrolase (EC 3.1.2.2), no gene assigned. KEGG R08176; MetaNetX MNXR111750.
- ATP + CoA + Oleate => PPi + H+ + AMP + cis-octadec-9-enoyl-coa in the cytosol. acyl coa transferase (c18:1(c9)) (EC 6.2.1.3), no gene assigned. MetaNetX MNXR122919.
- H2O + Linoleoyl-CoA => 2 H+ + CoA + Linoleate in the cytosol. Linoleoyl-CoA hydrolase (EC 3.1.2.2), no gene assigned. KEGG R08177; MetaNetX MNXR99136.
- H2O + alpha-Linolenoyl-CoA => 2 H+ + CoA + Linolenate in the cytosol. rxn11713 (EC 3.1.2.2), no gene assigned. KEGG R08178; MetaNetX MNXR99138.
- H2O + (5Z,8Z,11Z,14Z,17Z)-Icosapentaenoyl-CoA => 2 H+ + CoA + Eicosapentaenoic acid in the cytosol. rxn11714 (EC 3.1.2.2), no gene assigned. KEGG R08179; MetaNetX MNXR111751.
- H2O + (4Z,7Z,10Z,13Z,16Z,19Z)-Docosahexaenoyl-CoA => 2 H+ + CoA + Docosahexaenoic acid in the cytosol. rxn11715 (EC 3.1.2.2), no gene assigned. KEGG R08180; MetaNetX MNXR111752.
- H2O + gamma-Linolenoyl-CoA => 2 H+ + CoA + Gamolenic acid in the cytosol. rxn11716 (EC 3.1.2.2), no gene assigned. KEGG R08181; MetaNetX MNXR111753.
- H2O + 8,11,14-Icosatrienoyl-CoA => 2 H+ + CoA + 8,11,14-Icosatrienoate in the cytosol. rxn11717 (EC 3.1.2.2), no gene assigned. KEGG R08182; MetaNetX MNXR111754.
- H2O + Arachidonyl-CoA => 2 H+ + CoA + Arachidonate in the cytosol. rxn11718 (EC 3.1.2.2), no gene assigned. KEGG R08183; MetaNetX MNXR111755.